# Degradation of flavonoids - Pseudomonas mosselii
KEGG pathway pmol00946
Organism: Pseudomonas mosselii (Prokaryotes > Bacteria > other Gammaproteobacteria > Pseudomonas)
Derived from the reference map by orthology, which does not show that the pathway is active here.
Only part of this genome's gene assignments is listed here.
Class: Metabolism > Biosynthesis of other secondary metabolites

Flavonoids are polyphenolic compounds with the C6-C3-C6 skeleton structure. Natural flavonoids, including their O-glycoside and C-glycoside forms, are synthesized as plant secondary metabolites and thus ubiquitously found in foods of plant origin. Because of the potential health benefits of dietary flavonoids, there has been much interest in characterizing the involvement of gut microbiome and identifying key metabolites and their interactions. For example, equol metabolized from soy products is known to have estrogenic activity.

## Reactions
- Daidzin => Daidzein. Daidzin + H2O <=> Daidzein + beta-D-Glucose (R13051, EC 3.2.1.21). Catalysed by beta-glucosidase: CLJ08_07445.
- Genistin => Genistein. Genistin + H2O <=> Genistein + beta-D-Glucose (R13052, EC 3.2.1.21). Catalysed by beta-glucosidase: CLJ08_07445.
- Isoquercitrin => Quercetin. Isoquercitrin + H2O <=> Quercetin + beta-D-Glucose (R13065, EC 3.2.1.21). Catalysed by beta-glucosidase: CLJ08_07445.
- Naringenin 7-O-beta-D-glucoside => Naringenin. Naringenin 7-O-beta-D-glucoside + H2O <=> Naringenin + beta-D-Glucose (R13081, EC 3.2.1.21). Catalysed by beta-glucosidase: CLJ08_07445.
